AGORA2 Aeromonas veronii AVNIH1: Peptide metabolism
Organism: Aeromonas veronii AVNIH1
18 reactions and 7 genes.

- L-alanyl-L-aspartate + Water <-> L-alanine + L-aspartate in the cytosol. Hydrolysis of L-alanyl-L-aspartate (EC 3.4.11.23), encoded by Aeromonas_veronii_AVNIH1__.RAST.CDS.1538 or Aeromonas_veronii_AVNIH1__.RAST.CDS.2869 or Aeromonas_veronii_AVNIH1__.RAST.CDS.373 or Aeromonas_veronii_AVNIH1__.RAST.CDS.1809 or (Aeromonas_veronii_AVNIH1__.RAST.CDS.4342 or Aeromonas_veronii_AVNIH1__.RAST.CDS.4343) or Aeromonas_veronii_AVNIH1__.RAST.CDS.4260.
- L-alanyl-L-glutamine + Water <-> L-alanine + L-glutamine in the cytosol. Hydrolysis of L-alanyl-L-glutamine (EC 3.4.11.23), encoded by Aeromonas_veronii_AVNIH1__.RAST.CDS.1538 or Aeromonas_veronii_AVNIH1__.RAST.CDS.2869 or Aeromonas_veronii_AVNIH1__.RAST.CDS.373 or Aeromonas_veronii_AVNIH1__.RAST.CDS.1809 or (Aeromonas_veronii_AVNIH1__.RAST.CDS.4342 or Aeromonas_veronii_AVNIH1__.RAST.CDS.4343) or Aeromonas_veronii_AVNIH1__.RAST.CDS.4260.
- L-alanyl-L-glutamate + Water <-> L-alanine + L-glutamate in the cytosol. Hydrolysis of L-alanyl-L-glutamate (EC 3.4.11.23), encoded by Aeromonas_veronii_AVNIH1__.RAST.CDS.1538 or Aeromonas_veronii_AVNIH1__.RAST.CDS.2869 or Aeromonas_veronii_AVNIH1__.RAST.CDS.373 or Aeromonas_veronii_AVNIH1__.RAST.CDS.1809 or (Aeromonas_veronii_AVNIH1__.RAST.CDS.4342 or Aeromonas_veronii_AVNIH1__.RAST.CDS.4343) or Aeromonas_veronii_AVNIH1__.RAST.CDS.4260.
- L-alanylglycine + Water <-> L-alanine + Glycine in the cytosol. Hydrolysis of L-alanylglycine (EC 3.4.11.23), encoded by Aeromonas_veronii_AVNIH1__.RAST.CDS.1538 or Aeromonas_veronii_AVNIH1__.RAST.CDS.2869 or Aeromonas_veronii_AVNIH1__.RAST.CDS.373 or Aeromonas_veronii_AVNIH1__.RAST.CDS.1809 or (Aeromonas_veronii_AVNIH1__.RAST.CDS.4342 or Aeromonas_veronii_AVNIH1__.RAST.CDS.4343) or Aeromonas_veronii_AVNIH1__.RAST.CDS.4260.
- L-alanyl-L-histidine + Water <-> L-alanine + L-histidine in the cytosol. Hydrolysis of L-alanyl-L-histidine (EC 3.4.11.23), encoded by Aeromonas_veronii_AVNIH1__.RAST.CDS.1538 or Aeromonas_veronii_AVNIH1__.RAST.CDS.2869 or Aeromonas_veronii_AVNIH1__.RAST.CDS.373 or Aeromonas_veronii_AVNIH1__.RAST.CDS.1809 or (Aeromonas_veronii_AVNIH1__.RAST.CDS.4343 or Aeromonas_veronii_AVNIH1__.RAST.CDS.4342) or Aeromonas_veronii_AVNIH1__.RAST.CDS.4260.
- L-alanyl-L-leucine + Water <-> L-alanine + L-leucine in the cytosol. Hydrolysis of L-alanyl-L-leucine (EC 3.4.11.23), encoded by Aeromonas_veronii_AVNIH1__.RAST.CDS.1538 or Aeromonas_veronii_AVNIH1__.RAST.CDS.2869 or Aeromonas_veronii_AVNIH1__.RAST.CDS.373 or Aeromonas_veronii_AVNIH1__.RAST.CDS.1809 or (Aeromonas_veronii_AVNIH1__.RAST.CDS.4342 or Aeromonas_veronii_AVNIH1__.RAST.CDS.4343) or Aeromonas_veronii_AVNIH1__.RAST.CDS.4260.
- L-alanyl-L-threonine + Water <-> L-alanine + L-threonine in the cytosol. Hydrolysis of L-alanyl-L-threonine (EC 3.4.11.23), encoded by Aeromonas_veronii_AVNIH1__.RAST.CDS.1538 or Aeromonas_veronii_AVNIH1__.RAST.CDS.2869 or Aeromonas_veronii_AVNIH1__.RAST.CDS.373 or Aeromonas_veronii_AVNIH1__.RAST.CDS.1809 or (Aeromonas_veronii_AVNIH1__.RAST.CDS.4343 or Aeromonas_veronii_AVNIH1__.RAST.CDS.4342) or Aeromonas_veronii_AVNIH1__.RAST.CDS.4260.
- Water + L-methionyl-L-alanine <-> L-alanine + L-methionine in the cytosol. Hydrolysis of L-methionyl-L-alanine (EC 3.4.11.23), encoded by Aeromonas_veronii_AVNIH1__.RAST.CDS.1538 or Aeromonas_veronii_AVNIH1__.RAST.CDS.2869 or Aeromonas_veronii_AVNIH1__.RAST.CDS.373 or Aeromonas_veronii_AVNIH1__.RAST.CDS.1809 or (Aeromonas_veronii_AVNIH1__.RAST.CDS.4342 or Aeromonas_veronii_AVNIH1__.RAST.CDS.4343) or Aeromonas_veronii_AVNIH1__.RAST.CDS.4260.
- Glycyl-L-methionine + Water <-> Glycine + L-methionine in the cytosol. Hydrolysis of Glycyl-L-methionine (EC 3.4.11.23), encoded by Aeromonas_veronii_AVNIH1__.RAST.CDS.1538 or Aeromonas_veronii_AVNIH1__.RAST.CDS.2869 or Aeromonas_veronii_AVNIH1__.RAST.CDS.373 or Aeromonas_veronii_AVNIH1__.RAST.CDS.1809 or (Aeromonas_veronii_AVNIH1__.RAST.CDS.4343 or Aeromonas_veronii_AVNIH1__.RAST.CDS.4342) or Aeromonas_veronii_AVNIH1__.RAST.CDS.4260.
- Glycyl-L-asparagine + Water <-> L-asparagine + Glycine in the cytosol. Hydrolysis of Glycyl-L-asparagine (EC 3.4.11.23), encoded by Aeromonas_veronii_AVNIH1__.RAST.CDS.1538 or Aeromonas_veronii_AVNIH1__.RAST.CDS.2869 or Aeromonas_veronii_AVNIH1__.RAST.CDS.373 or Aeromonas_veronii_AVNIH1__.RAST.CDS.1809 or (Aeromonas_veronii_AVNIH1__.RAST.CDS.4343 or Aeromonas_veronii_AVNIH1__.RAST.CDS.4342) or Aeromonas_veronii_AVNIH1__.RAST.CDS.4260.
- Glycyl-L-aspartate + Water <-> L-aspartate + Glycine in the cytosol. Hydrolysis of Glycyl-L-aspartate (EC 3.4.11.23), encoded by Aeromonas_veronii_AVNIH1__.RAST.CDS.1538 or Aeromonas_veronii_AVNIH1__.RAST.CDS.2869 or Aeromonas_veronii_AVNIH1__.RAST.CDS.373 or Aeromonas_veronii_AVNIH1__.RAST.CDS.1809 or (Aeromonas_veronii_AVNIH1__.RAST.CDS.4342 or Aeromonas_veronii_AVNIH1__.RAST.CDS.4343) or Aeromonas_veronii_AVNIH1__.RAST.CDS.4260.
- Glycyl-L-glutamine + Water <-> L-glutamine + Glycine in the cytosol. Hydrolysis of Glycyl-L-glutamine (EC 3.4.11.23), encoded by Aeromonas_veronii_AVNIH1__.RAST.CDS.1538 or Aeromonas_veronii_AVNIH1__.RAST.CDS.2869 or Aeromonas_veronii_AVNIH1__.RAST.CDS.373 or Aeromonas_veronii_AVNIH1__.RAST.CDS.1809 or (Aeromonas_veronii_AVNIH1__.RAST.CDS.4343 or Aeromonas_veronii_AVNIH1__.RAST.CDS.4342) or Aeromonas_veronii_AVNIH1__.RAST.CDS.4260.
- Glycyl-L-glutamate + Water <-> L-glutamate + Glycine in the cytosol. Hydrolysis of Glycyl-L-glutamate (EC 3.4.11.23), encoded by Aeromonas_veronii_AVNIH1__.RAST.CDS.1538 or Aeromonas_veronii_AVNIH1__.RAST.CDS.2869 or Aeromonas_veronii_AVNIH1__.RAST.CDS.373 or Aeromonas_veronii_AVNIH1__.RAST.CDS.1809 or (Aeromonas_veronii_AVNIH1__.RAST.CDS.4342 or Aeromonas_veronii_AVNIH1__.RAST.CDS.4343) or Aeromonas_veronii_AVNIH1__.RAST.CDS.4260.
- Glycylleucine + Water <-> Glycine + L-leucine in the cytosol. Hydrolysis of Glycylleucine (EC 3.4.11.2), encoded by Aeromonas_veronii_AVNIH1__.RAST.CDS.1538 or Aeromonas_veronii_AVNIH1__.RAST.CDS.2869 or Aeromonas_veronii_AVNIH1__.RAST.CDS.373 or Aeromonas_veronii_AVNIH1__.RAST.CDS.1809 or (Aeromonas_veronii_AVNIH1__.RAST.CDS.4342 or Aeromonas_veronii_AVNIH1__.RAST.CDS.4343) or Aeromonas_veronii_AVNIH1__.RAST.CDS.4260.
- Glycylphenylalanine + Water <-> Glycine + L-phenylalanine in the cytosol. Hydrolysis of Glycylphenylalanine (EC 3.4.11.2), encoded by Aeromonas_veronii_AVNIH1__.RAST.CDS.1538 or Aeromonas_veronii_AVNIH1__.RAST.CDS.2869 or Aeromonas_veronii_AVNIH1__.RAST.CDS.373 or Aeromonas_veronii_AVNIH1__.RAST.CDS.1809 or (Aeromonas_veronii_AVNIH1__.RAST.CDS.4342 or Aeromonas_veronii_AVNIH1__.RAST.CDS.4343) or Aeromonas_veronii_AVNIH1__.RAST.CDS.4260.
- Glycylproline + Water <-> Glycine + L-proline in the cytosol. Hydrolysis of Prolylglycine (EC 3.4.13.18), encoded by Aeromonas_veronii_AVNIH1__.RAST.CDS.1538 or Aeromonas_veronii_AVNIH1__.RAST.CDS.2869 or Aeromonas_veronii_AVNIH1__.RAST.CDS.373 or Aeromonas_veronii_AVNIH1__.RAST.CDS.1809 or (Aeromonas_veronii_AVNIH1__.RAST.CDS.4342 or Aeromonas_veronii_AVNIH1__.RAST.CDS.4343) or Aeromonas_veronii_AVNIH1__.RAST.CDS.4260.
- Glycyl-L-tyrosine + Water <-> Glycine + L-tyrosine in the cytosol. Hydrolysis of Glycyl-L-tyrosine (EC 3.4.11.23), encoded by Aeromonas_veronii_AVNIH1__.RAST.CDS.1538 or Aeromonas_veronii_AVNIH1__.RAST.CDS.2869 or Aeromonas_veronii_AVNIH1__.RAST.CDS.373 or Aeromonas_veronii_AVNIH1__.RAST.CDS.1809 or (Aeromonas_veronii_AVNIH1__.RAST.CDS.4343 or Aeromonas_veronii_AVNIH1__.RAST.CDS.4342) or Aeromonas_veronii_AVNIH1__.RAST.CDS.4260.
- Gly-Cys + Water -> L-cysteine + Glycine in the cytosol. Gly-Cys aminopeptidase, encoded by Aeromonas_veronii_AVNIH1__.RAST.CDS.1538 or Aeromonas_veronii_AVNIH1__.RAST.CDS.2869 or Aeromonas_veronii_AVNIH1__.RAST.CDS.373 or Aeromonas_veronii_AVNIH1__.RAST.CDS.1809 or (Aeromonas_veronii_AVNIH1__.RAST.CDS.4343 or Aeromonas_veronii_AVNIH1__.RAST.CDS.4342) or Aeromonas_veronii_AVNIH1__.RAST.CDS.4260.

Genes: Aeromonas_veronii_AVNIH1__.RAST.CDS.1538, Aeromonas_veronii_AVNIH1__.RAST.CDS.2869, Aeromonas_veronii_AVNIH1__.RAST.CDS.373, Aeromonas_veronii_AVNIH1__.RAST.CDS.1809, Aeromonas_veronii_AVNIH1__.RAST.CDS.4342, Aeromonas_veronii_AVNIH1__.RAST.CDS.4343, Aeromonas_veronii_AVNIH1__.RAST.CDS.4260